Organism: Himantopus himantopus. Proteins placed by automatic annotation (unreviewed entries).

Sub-pathway: acetoacetate and fumarate from L-phenylalanine
Step 1 of 6: phenylalanine 4-monooxygenase (EC 1.14.16.1). Genes: Pah (HIMHIM_R02226, A0A7L1KUG1)
  (6R)-L-erythro-5,6,7,8-tetrahydrobiopterin + L-phenylalanine + O2 = (4aS,6R)-4a-hydroxy-L-erythro-5,6,7,8-tetrahydrobiopterin + L-tyrosine [RHEA:20273]
Step 2 of 6: tyrosine transaminase (EC 2.6.1.5); aromatic-amino-acid transaminase (EC 2.6.1.57). Genes: Tat (HIMHIM_R11432, A0A7L1LC01)
  L-tyrosine + 2-oxoglutarate = 3-(4-hydroxyphenyl)pyruvate + L-glutamate [RHEA:15093]
Step 4 of 6: homogentisate 1,2-dioxygenase (EC 1.13.11.5). Genes: Hgd (HIMHIM_R12750, A0A7L1KRM2)
  homogentisate + O2 = 4-maleylacetoacetate + H(+) [RHEA:15449]
Step 5 of 6: maleylacetoacetate isomerase (EC 5.2.1.2); glutathione transferase (EC 2.5.1.18). Genes: Gstz1 (HIMHIM_R03516, A0A7L1LAM2)
  4-maleylacetoacetate = 4-fumarylacetoacetate [RHEA:14817]
  RX + glutathione = an S-substituted glutathione + a halide anion + H(+) [RHEA:16437]
Step 6 of 6: fumarylacetoacetase (EC 3.7.1.2). Genes: Fah (HIMHIM_R03241, A0A7L1LD70)
  4-fumarylacetoacetate + H2O = acetoacetate + fumarate + H(+) [RHEA:10244]

Pathway: L-phenylalanine degradation (amino-acid degradation) in Himantopus himantopus.
